One subsystem of EMBL GEMs Halomonas subterranea CGMCC 1 6495, a genome-scale metabolic model of Halomonas subterranea CGMCC 1 6495: 13 reactions and 12 genes.
The model file names no subsystems; reactions are grouped by the subsystem or pathway that their identifiers have in BiGG, VMH, KEGG or MetaCyc, so a group may be only a fragment of its pathway.

1. Glycolaldehyde dehydrogenase, EC 1.2.1.21
   Glycolaldehyde + H2O + NAD+ → Glycolate + 2 H+ + NADH  (cytosol)
   Genes: WP_092824266.1

2. 2-amino-4-hydroxy-6-hydroxymethyldihydropteridine diphosphokinase
   ATP + 2 Amino 4 hydroxy 6 hydroxymethyl 7 8 dihydropteridine → AMP + H+ + 2 Amino 4 hydroxy 6 hydroxymethyl 7 8 dihydropteridine diphosphate  (cytosol)
   Genes: WP_092824677.1 or WP_092827088.1

3. Dihydropteroate synthase, EC 2.5.1.15
   4-Aminobenzoate + 2 Amino 4 hydroxy 6 hydroxymethyl 7 8 dihydropteridine diphosphate → Dihydropteroate + Diphosphate  (cytosol)
   Genes: WP_092827430.1

4. Methylenetetrahydrofolate dehydrogenase (NADP), EC 1.5.1.5
   5,10-Methylenetetrahydrofolate + NADP+ ⇌ 5,10-Methenyltetrahydrofolate + NADPH  (cytosol)
   Genes: WP_092828387.1

5. Methenyltetrahydrofolate cyclohydrolase, EC 3.5.4.9
   H2O + 5,10-Methenyltetrahydrofolate ⇌ 10-Formyltetrahydrofolate + H+  (cytosol)
   Genes: WP_092828387.1

6. Formyltetrahydrofolate deformylase, EC 3.5.1.10
   10-Formyltetrahydrofolate + H2O → Formate + H+ + 5,6,7,8-Tetrahydrofolate  (cytosol)
   Genes: WP_092824444.1 or WP_092828874.1

7. Formate-tetrahydrofolate ligase, EC 6.3.4.3
   ATP + Formate + 5,6,7,8-Tetrahydrofolate → 10-Formyltetrahydrofolate + ADP + Phosphate  (cytosol)

8. Tetrahydrofolate aminomethyltransferase, EC 2.1.2.10
   H2O + 5,10-Methenyltetrahydrofolate → 5-Formyltetrahydrofolate + H+  (cytosol)
   Genes: WP_092830916.1

9. Aminomethyltransferase, EC 2.1.2.10
   5-Formyltetrahydrofolate + H+ → H2O + 5,10-Methenyltetrahydrofolate  (cytosol)
   Genes: WP_092825098.1

10. Methylenetetrahydrofolate dehydrogenase  NAD, EC 1.5.1.15
   5,10-Methylenetetrahydrofolate + NAD+ → 5,10-Methenyltetrahydrofolate + NADH  (cytosol)
   Genes: WP_092829505.1

11. 5 10 methylenetetrahydrofolatereductase  NADPH, EC 1.5.1.20
   2 H+ + 5,10-Methylenetetrahydrofolate + NADPH → 5-Methyltetrahydrofolate + NADP+  (cytosol)
   Genes: WP_092830958.1

12. Dihydrofolate reductase
   7,8-Dihydrofolate + NADP+ ⇌ NADPH + Folate  (cytosol)
   Genes: WP_092825557.1

13. Folate reductase, EC 1.5.1.3
   NADPH + Folate → 7,8-Dihydrofolate + NADP+  (cytosol)
   Genes: WP_092825557.1

Subsystem: Folate Metabolism